Pathway: Sulfur metabolism - Dechloromonas sp. HYN0024
KEGG pathway dey00920
Organism: Dechloromonas sp. HYN0024 (Prokaryotes > Bacteria > Betaproteobacteria > Dechloromonas)
Genes are placed on KEGG's reference pathway by orthology. The organism may not use every step.
Class: Metabolism > Energy metabolism

[Reactions]
Sulfate <=> Adenylyl sulfate. ATP + Sulfate <=> Diphosphate + Adenylyl sulfate (R00529, EC 2.7.7.4). Catalysed by sulfate adenylyltransferase subunit 1: HYN24_10050; sulfate adenylyltransferase subunit 2: cysD (HYN24_10045).
3'-Phosphoadenylyl sulfate => Sulfite. Thioredoxin + 3'-Phosphoadenylyl sulfate <=> Thioredoxin disulfide + Sulfite + Adenosine 3',5'-bisphosphate (R02021, EC 1.8.4.8). Catalysed by phosphoadenosine phosphosulfate reductase: HYN24_09935.
Thiosulfate => Sulfate. Thiosulfate + 5 H2O + 8 Ferricytochrome c <=> 2 Sulfate + 8 Ferrocytochrome c + 10 H+ (R10151). Catalysed by L-cysteine S-thiosulfotransferase: soxA (HYN24_04375); L-cysteine S-thiosulfotransferase: soxX (HYN24_04380); S-sulfosulfanyl-L-cysteine sulfohydrolase: soxB (HYN24_04385); sulfane dehydrogenase subunit SoxC: soxC (HYN24_04355); sulfur-oxidizing protein SoxY: soxY (HYN24_04365), soxY (HYN24_04610), HYN24_10925; sulfur-oxidizing protein SoxZ: soxZ (HYN24_04370), soxZ (HYN24_04605).

[Other genes on the map]
HYN24_13595: sulfate ABC transporter substrate-binding protein [K02048]
HYN24_15345: sulfate ABC transporter substrate-binding protein [K23163]
cysT (HYN24_13590): sulfate ABC transporter permease subunit CysT [K02046]
cysW (HYN24_13585): sulfate ABC transporter permease subunit CysW [K02047]
HYN24_13580: sulfate ABC transporter ATP-binding protein [K02045; EC 7.3.2.3]
HYN24_04360: cytochrome

[Modules complete in this genome]
Cysteine biosynthesis, serine => cysteine (M00021)
Sulfur oxidation, SOX system, thiosulfate => sulfate (M00595)
